# Ascorbate and aldarate metabolism - Paenarthrobacter sp. GOM3
KEGG pathway pago00053
Organism: Paenarthrobacter sp. GOM3 (Prokaryotes > Bacteria > Actinomycetota > Paenarthrobacter)
Genes are placed on KEGG's reference pathway by orthology. The organism may not use every step.
Class: Metabolism > Carbohydrate metabolism

[Reactions]
- UDP-glucose => UDP-glucuronate. UDP-glucose + H2O + 2 NAD+ <=> UDP-glucuronate + 2 NADH + 2 H+ (R00286, EC 1.1.1.22). Catalysed by UDPglucose 6-dehydrogenase: IRJ34_05710.
- L-Gulonate <=> L-Gulono-1,4-lactone. L-Gulono-1,4-lactone + H2O <=> L-Gulonate (R02933, EC 3.1.1.17). Catalysed by gluconolactonase: IRJ34_02460.
- L-Ribulose 5-phosphate <=> D-Xylulose 5-phosphate (R05850, EC 5.1.3.4). Catalysed by L-ribulose-5-phosphate 4-epimerase: IRJ34_18405.
- L-Galactose => L-Galactono-1,4-lactone. L-Galactose + NAD+ <=> L-Galactono-1,4-lactone + NADH + H+ (R07675, EC 1.1.1.122). Catalysed by D-threo-aldose 1-dehydrogenase: IRJ34_18900.
- D-Glucuronolactone <=> D-Glucarate. D-Glucuronolactone + NAD+ + 2 H2O <=> D-Glucarate + NADH + H+ (R02957, EC 1.2.1.3). Catalysed by aldehyde dehydrogenase (NAD+): IRJ34_10225.
- 5-Dehydro-4-deoxy-D-glucarate <=> 2,5-Dioxopentanoate. 5-Dehydro-4-deoxy-D-glucarate <=> 2,5-Dioxopentanoate + H2O + CO2 (R02279, EC 4.2.1.41). Catalysed by 5-dehydro-4-deoxyglucarate dehydratase: IRJ34_16305.
- 2,5-Dioxopentanoate <=> 2-Oxoglutarate. 2,5-Dioxopentanoate + NADP+ + H2O <=> 2-Oxoglutarate + NADPH + H+ (R00264, EC 1.2.1.3). Catalysed by aldehyde dehydrogenase (NAD+): IRJ34_10225.
- D-Galactarate <=> 5-Dehydro-4-deoxy-D-glucarate. D-Galactarate <=> 5-Dehydro-4-deoxy-D-glucarate + H2O (R05608, EC 4.2.1.42). Catalysed by L-talarate/galactarate dehydratase: IRJ34_00180.
